Organism: Saccharum spontaneum
Source: MapMan bin assignment (PLAZA 5.0)

Regulatory protein (4):
Sspon.04G0011570-1P Sspon.04G0011570-2D Sspon.06G0008220-1A Sspon.06G0008220-2D

Regulatory protein (4):
Sspon.03G0020990-2B Sspon.01G0052140-1C Sspon.01G0052140-1P Sspon.01G0052140-2P

Lignin polymerization scaffold protein (12):
Sspon.05G0000350-1A, Sspon.05G0000350-2C, Sspon.05G0000350-3D, Sspon.05G0009910-1A, Sspon.05G0009910-2D, Sspon.05G0031420-1C, Sspon.05G0031420-2D, Sspon.06G0023740-2C, Sspon.06G0023750-1B, Sspon.06G0023750-2D, Sspon.08G0011090-1A, Sspon.08G0011090-2B

MapMan bin: Cell wall organisation > Casparian strip formation
Identifier: 21.10
Parent bin: Cell wall organisation
Child terms with annotated genes: Cell wall organisation > Casparian strip formation > regulatory protein (MYB36) (4); Cell wall organisation > Casparian strip formation > regulatory protein (ESB1) (4); Cell wall organisation > Casparian strip formation > lignin polymerization scaffold protein (CASP) (12)
